A KEGG organism pathway
Organism: Natrinema pallidum (Prokaryotes > Archaea > Methanobacteriota > Natrinema)
Genes are placed on KEGG's reference pathway by orthology. The organism may not use every step.

Reactions:
Lactoyl-CoA => (S)-Lactate. Lactoyl-CoA + Acetate <=> (S)-Lactate + Acetyl-CoA (R05508, EC 2.8.3.1). Catalysed by propionate CoA-transferase: FGF80_18155.
3-Vinylcatechol => 2-Hydroxy-6-oxoocta-2,4,7-trienoate. 3-Vinylcatechol + Oxygen <=> 2-Hydroxy-6-oxoocta-2,4,7-trienoate (R05404, EC 1.13.11.2). Catalysed by catechol 2,3-dioxygenase: FGF80_13785.

This pathway is Styrene degradation - Natrinema pallidum.
KEGG pathway npl00643
Class: Metabolism > Xenobiotics biodegradation and metabolism
